Regulon: Lj0g3v0321769 targets
Species: Lotus japonicus
Database: PlantRegMap
Method: promoter scan with the factor's binding motif, no further support

Genes with the motif in their promoter (187):
Lj6g3v0859130, Lj3g3v1983370, Lj0g3v0050839, Lj3g3v2706650, Lj1g3v3580460, Lj0g3v0167569, Lj0g3v0187249, Lj3g3v0290380, Lj0g3v0219449, Lj3g3v2807920, Lj3g3v2985070, Lj5g3v2238690, Lj4g3v3099620, Lj6g3v2145420, Lj5g3v2045980, Lj5g3v0643870, Lj3g3v0948280, Lj0g3v0093759, Lj0g3v0271119, Lj5g3v2179620, Lj1g3v4192320, Lj2g3v0621260, Lj0g3v0100919, Lj3g3v1957980, Lj6g3v1752970,
Lj0g3v0140029, Lj0g3v0020299, Lj5g3v1004380, Lj3g3v3639030, Lj3g3v1146010, Lj5g3v1602320, Lj0g3v0160479, Lj0g3v0260109, Lj0g3v0167599, Lj2g3v2000320, Lj5g3v1500420, Lj0g3v0242189, Lj1g3v2372380, Lj1g3v0415110, Lj6g3v1078550, Lj0g3v0192989, Lj3g3v0966210, Lj2g3v0808890, Lj0g3v0093649, Lj6g3v0463410, Lj1g3v2809230, Lj1g3v2626160, Lj1g3v3704680, Lj1g3v3343910, Lj1g3v3443840,
Lj0g3v0082149, Lj3g3v1101690, Lj5g3v0712220, Lj6g3v0884340, Lj2g3v3086540, Lj2g3v0237310, Lj0g3v0073249, Lj0g3v0225709, Lj6g3v0936940, Lj3g3v3376150, Lj0g3v0095729, Lj5g3v0962680, Lj3g3v3639020, Lj0g3v0145539, Lj2g3v1520900, Lj0g3v0063879, Lj5g3v2179630, Lj0g3v0081289, Lj5g3v0308830, Lj0g3v0058289, Lj5g3v0768300, Lj4g3v0333710, Lj5g3v1015320, Lj6g3v0960520, Lj4g3v0341040,
Lj3g3v2706660, Lj5g3v2045080, Lj0g3v0003019, Lj3g3v2517840, Lj0g3v0270819, Lj3g3v2888690, Lj0g3v0081219, Lj0g3v0209349, Lj3g3v0370540, Ljchlorog3v0013340, Lj0g3v0105459, Lj0g3v0193719, Lj6g3v1513760, Lj0g3v0193999, Lj5g3v0310340, Lj0g3v0191519, Lj1g3v3904430, Lj0g3v0232459, Lj0g3v0286779, Lj6g3v1442290, Lj6g3v1371840, Lj0g3v0008419, Lj1g3v3891810, Lj1g3v4864230, Lj3g3v1038720,
Lj1g3v3443830, Lj0g3v0265489, Lj2g3v1989190, Lj1g3v2896010, Lj2g3v2376960, Lj2g3v0205760, Lj0g3v0161849, Lj5g3v0539710, Lj3g3v3246300, Lj1g3v3891830, Lj0g3v0178939, Lj1g3v2941920, Lj1g3v0250150, Lj4g3v0620160, Lj0g3v0077159, Lj2g3v1984020, Lj1g3v3754820, Lj5g3v0976210, Lj1g3v5036120, Lj1g3v3330680, Lj0g3v0058809, Lj1g3v4564760, Lj6g3v0030170, Lj3g3v3724410, Lj1g3v0250110,
Lj2g3v0520140, Lj1g3v4446730, Lj1g3v1798860, Lj1g3v3103940, Lj4g3v0654840, Lj3g3v3639010, Lj5g3v2045030, Lj2g3v1467760, Lj5g3v0841170, Lj1g3v0095210, Lj5g3v0615690, Lj1g3v0016520, Lj2g3v2099870, Ljchlorog3v0013360, Lj3g3v3087330, Lj0g3v0005469, Lj3g3v2807910, Lj3g3v3054550, Lj0g3v0258339, Lj3g3v1407310, Lj1g3v1486310, Lj5g3v0868210, Lj4g3v2023890, Lj5g3v0921070, Lj0g3v0228569,
Lj5g3v1602310, Lj5g3v1889590, Lj2g3v1707580, Lj0g3v0062019, Lj2g3v1468120, Lj6g3v0410510, Lj5g3v0841160, Lj6g3v0936930, Lj0g3v0118399, Lj6g3v1946530, Lj1g3v4446740, Lj6g3v2084650, Lj6g3v2274480, Lj5g3v0626630, Lj2g3v3413380, Lj0g3v0046829, Lj0g3v0177859, Lj5g3v1602250, Lj0g3v0228079, Lj1g3v2941930, Lj5g3v1602290, Lj1g3v4693020, Lj1g3v3847460, Lj5g3v0613110, Lj0g3v0022659,
Lj3g3v3246290, Lj0g3v0077149, Lj3g3v1616160, Lj5g3v1598300, Lj0g3v0238569, Lj0g3v0252949, Lj0g3v0180799, Lj4g3v3014200, Lj3g3v3376160, Lj0g3v0050859, Lj2g3v1670840, Lj0g3v0064409
